L-arginine biosynthesis in Bordetella ansorpii

Class: Amino-acid biosynthesis. Proteins placed by automatic annotation (unreviewed entries).

Sub-pathway: N(2)-acetyl-L-ornithine from L-glutamate
Step 1 of 4: amino-acid N-acetyltransferase (EC 2.3.1.1). Genes: argA (SAMEA3906486_04120, A0A157SPM6)
  L-glutamate + acetyl-CoA = N-acetyl-L-glutamate + CoA + H(+) [RHEA:24292]
Step 1 of 4: amino-acid N-acetyltransferase (EC 2.3.1.1); glutamate N-acetyltransferase (EC 2.3.1.35). Genes: argJ (SAMEA3906486_04186, A0A157SR63)
  L-glutamate + acetyl-CoA = N-acetyl-L-glutamate + CoA + H(+) [RHEA:24292]
  N(2)-acetyl-L-ornithine + L-glutamate = N-acetyl-L-glutamate + L-ornithine [RHEA:15349]
Step 2 of 4: acetylglutamate kinase (EC 2.7.2.8). Genes: argB (SAMEA3906486_03047, A0A157NPP0)
  N-acetyl-L-glutamate + ATP = N-acetyl-L-glutamyl 5-phosphate + ADP [RHEA:14629]
Step 3 of 4: N-acetyl-gamma-glutamyl-phosphate reductase (EC 1.2.1.38). Genes: argC2 (SAMEA3906486_03187, A0A157SL29), argC (SAMEA3906486_04323, A0A157SRV7)
  N-acetyl-L-glutamate 5-semialdehyde + phosphate + NADP(+) = N-acetyl-L-glutamyl 5-phosphate + NADPH + H(+) [RHEA:21588]
Step 4 of 4: acetylornithine transaminase (EC 2.6.1.11). Genes: argD_1 (SAMEA3906486_01003, A0A157S8B8), argD_2 (SAMEA3906486_05129, A0A157SWD5)
  N(2)-acetyl-L-ornithine + 2-oxoglutarate = N-acetyl-L-glutamate 5-semialdehyde + L-glutamate [RHEA:18049]

Sub-pathway: carbamoyl phosphate from bicarbonate
Step 1 of 1: carbamoyl-phosphate synthase (glutamine-hydrolyzing) (EC 6.3.5.5). Genes: carA (SAMEA3906486_00354, A0A157S5B8)
  hydrogencarbonate + L-glutamine + 2 ATP + H2O = carbamoyl phosphate + L-glutamate + 2 ADP + phosphate + 2 H(+) [RHEA:18633]
  L-glutamine + H2O = L-glutamate + NH4(+) [RHEA:15889]
Step 1 of 1: carbamoyl-phosphate synthase (glutamine-hydrolyzing) (EC 6.3.5.5); carbamoyl-phosphate synthase (ammonia) (EC 6.3.4.16). Genes: carB (SAMEA3906486_00353, A0A157S5E8)
  hydrogencarbonate + L-glutamine + 2 ATP + H2O = carbamoyl phosphate + L-glutamate + 2 ADP + phosphate + 2 H(+) [RHEA:18633]
  hydrogencarbonate + NH4(+) + 2 ATP = carbamoyl phosphate + 2 ADP + phosphate + 2 H(+) [RHEA:18029]

Sub-pathway: L-arginine from L-ornithine and carbamoyl phosphate
Step 1 of 3: ornithine carbamoyltransferase (EC 2.1.3.3). Genes: argF (SAMEA3906486_05128, A0A157SV91)
  carbamoyl phosphate + L-ornithine = L-citrulline + phosphate + H(+) [RHEA:19513]
Step 2 of 3: argininosuccinate synthase (EC 6.3.4.5). Genes: argG (SAMEA3906486_05126, A0A157SVB0)
  L-citrulline + L-aspartate + ATP = 2-(N(omega)-L-arginino)succinate + AMP + diphosphate + H(+) [RHEA:10932]
Step 3 of 3: argininosuccinate lyase (EC 4.3.2.1). Genes: argH_1 (SAMEA3906486_00265, A0A157S538), argH_2 (SAMEA3906486_01467, A0A157SA92), argH_3 (SAMEA3906486_03519, A0A157SMA0)
  2-(N(omega)-L-arginino)succinate = fumarate + L-arginine [RHEA:24020]
